S-adenosyl-L-methionine biosynthesis in Flavimobilis soli

Class: Amino-acid biosynthesis. Proteins placed by automatic annotation (unreviewed entries).

Sub-pathway: S-adenosyl-L-methionine from L-methionine
Step 1 of 1: methionine adenosyltransferase (EC 2.5.1.6). Genes: metK (ATL41_0314, A0A2A9EBN0)
  L-methionine + ATP + H2O = S-adenosyl-L-methionine + phosphate + diphosphate [RHEA:21080]
